# Peroxisome - Acinetobacter proteolyticus
KEGG pathway aprl04146
Organism: Acinetobacter proteolyticus (Prokaryotes > Bacteria > other Gammaproteobacteria > Acinetobacter)
The steps and any description are KEGG's general ones. This genome's genes are matched to them by orthology.
Only part of this genome's gene assignments is listed here.
Class: Cellular Processes > Transport and catabolism

Peroxisomes are essential organelles that play a key role in redox signalling and lipid homeostasis. They contribute to many crucial metabolic processes such as fatty acid oxidation, biosynthesis of ether lipids and free radical detoxification. The biogenesis of peroxisomes starts with the early peroxins PEX3, PEX16 and PEX19 and proceeds via several steps. The import of membrane proteins into peroxisomes needs PEX19 for recognition, targeting and insertion via docking at PEX3. Matrix proteins in the cytosol are recognized by peroxisomal targeting signals (PTS) and transported to the docking complex at the peroxisomal membrane. Peroxisomes' deficiencies lead to severe and often fatal inherited peroxisomal disorders (PD). PDs are usually classified in two groups. The first group is disorders of peroxisome biogenesis which include Zellweger syndrome, and the second group is single peroxisomal enzyme deficiencies.

Genes:
* icd (PY247_00175): NADP-dependent isocitrate dehydrogenase [K00031; EC 1.1.1.42]
* PY247_19670: hydroxymethylglutaryl-CoA lyase [K01640; EC 4.1.3.4]
* PY247_01755: CaiB\/BaiF CoA-transferase family protein [K01796; EC 5.1.99.4]
* nudC (PY247_21315): NAD(+) diphosphatase [K03426; EC 3.6.1.22]
* PY247_02975: catalase [K03781; EC 1.11.1.6]
* PY247_06055: catalase [K03781; EC 1.11.1.6]
* PY247_20935: superoxide dismutase [K04564; EC 1.15.1.1]
* PY247_20940: superoxide dismutase [K04564; EC 1.15.1.1]
* sodC (PY247_07500): superoxide dismutase [Cu-Zn] SodC [K04565; EC 1.15.1.1]
